Organism: Oceanisphaera profunda. Proteins placed by automatic annotation (unreviewed entries).

Sub-pathway: glycine from L-serine
Step 1 of 1: glycine hydroxymethyltransferase (EC 2.1.2.1). Genes: glyA (CBP31_11740, A0A1Y0D6L7)
  (6R)-5,10-methylene-5,6,7,8-tetrahydrofolate + glycine + H2O = (6S)-5,6,7,8-tetrahydrofolate + L-serine [RHEA:15481]

Pathway: glycine biosynthesis (amino-acid biosynthesis) in Oceanisphaera profunda.
